L-valine degradation in Nocardia terrae

Class: Amino-acid degradation. Proteins placed by automatic annotation (unreviewed entries).

Member: 3-hydroxyisobutyrate dehydrogenase (EC 1.1.1.31). Genes: mmsB (GPX89_15615, A0A7K1UWQ0)
  3-hydroxy-2-methylpropanoate + NAD(+) = 2-methyl-3-oxopropanoate + NADH + H(+) [RHEA:17681]
